Serine biosynthesis in Poriferisphaera corsica KS4

Genome GCF_007747445.1 (Planctomycetota); 2 of 4 orthologous groups present.

- SerA, Phosphoglycerate dehydrogenase (COG0111; EC 1.1.1.95): KS4_RS02665 (WP_200761494.1, 541 aa), KS4_RS03085 (WP_200761514.1, 323 aa), KS4_RS15235 (WP_145080080.1, 323 aa)
- GlyA, Glycine/serine hydroxymethyltransferase (COG0112; EC 2.1.2.1): KS4_RS05430 (WP_145075697.1, 422 aa)
Not found in this genome: SerC (COG1932), SerB (COG0560)
